Pentose and glucuronate interconversions in Eggerthella lenta CC82BHI2
Subsystem of AGORA2 Eggerthella lenta CC82BHI2, a genome-scale metabolic model of Eggerthella lenta CC82BHI2, version 2.01. It holds 5 reactions and 18 genes.

1. D-Arabinonate hydro-lyase
   D-Arabinonate <-> 2-Dehydro-3-deoxy-D-xylonate + H2O  (cytosol)
   Genes: Eggerthella_lenta_CC82BHI2.CDS.2633_CDS or Eggerthella_lenta_CC82BHI2.CDS.2633

2. L-arabinitol:NADP oxidoreductase, EC 1.1.1.21
   L-arabinitol + NADP+ <-> L-arabinose + H+ + NADPH  (cytosol)
   Genes: Eggerthella_lenta_CC82BHI2.CDS.1057_CDS or Eggerthella_lenta_CC82BHI2.CDS.1057

3. UDP galactose:undecaprenyl-phosphate galactose phosphotransferase
   Undecaprenyl phosphate + UDP-D-galactose(2-) <-> alpha-D-Galactosyl-diphosphoundecaprenol + UMP  (cytosol)
   Genes: Eggerthella_lenta_CC82BHI2.CDS.2876 or Eggerthella_lenta_CC82BHI2.CDS.1991_CDS or Eggerthella_lenta_CC82BHI2.CDS.1224_CDS or Eggerthella_lenta_CC82BHI2.CDS.3070 or Eggerthella_lenta_CC82BHI2.CDS.2876_CDS or Eggerthella_lenta_CC82BHI2.CDS.2687 or Eggerthella_lenta_CC82BHI2.CDS.2687_CDS or Eggerthella_lenta_CC82BHI2.CDS.1224 or Eggerthella_lenta_CC82BHI2.CDS.1991 or Eggerthella_lenta_CC82BHI2.CDS.3070_CDS

4. UDPglucoseNAD+ oxidoreductase, EC 1.1.1.22
   H2O + 2 NAD+ + UDPglucose <-> 3 H+ + 2 NADH + UDP-D-glucuronate  (cytosol)
   Genes: Eggerthella_lenta_CC82BHI2.CDS.2878 or Eggerthella_lenta_CC82BHI2.CDS.2878_CDS

5. xylose isomerase, EC 5.3.1.5
   aldehydo-D-xylose <-> D-xylulose  (cytosol)
   Genes: Eggerthella_lenta_CC82BHI2.CDS.3075_CDS or Eggerthella_lenta_CC82BHI2.CDS.3075